Glycerol fermentation in Botrytis paeoniae

Class: Polyol metabolism. Proteins placed by automatic annotation (unreviewed entries).

Sub-pathway: glycerone phosphate from glycerol (oxidative route)
Step 2 of 2: glycerone kinase (EC 2.7.1.29); triokinase (EC 2.7.1.28). Genes: BPAE_0204g00170 (A0A4Z1FJH8)
  dihydroxyacetone + ATP = dihydroxyacetone phosphate + ADP + H(+) [RHEA:15773]
  D-glyceraldehyde + ATP = D-glyceraldehyde 3-phosphate + ADP + H(+) [RHEA:13941]
